costunolide biosynthesis

Organism: Phyllostachys edulis
Source: MosobambooCyc enzyme list, placed on PMN pathways by enzyme name (computationally predicted pathway/genome database)

Reactions in order:
1. (2E,6E)-farnesyl diphosphate => (+)-(R)-germacrene-A + diphosphate (EC 4.2.3.23; RXN-11527)
   no enzyme is linked to this step in the database
2. (+)-(R)-germacrene-A + dioxygen + a reduced [NADPH-hemoprotein reductase] => germacra-1(10),4,11(13)-trien-12-ol + H2O + an oxidized [NADPH-hemoprotein reductase] (RXN-8962)
   enzyme: germacrene A oxidase, encoded by PH02Gene20246, PH02Gene50381
3. germacra-1(10),4,11(13)-trien-12-ol + a reduced [NADPH-hemoprotein reductase] + dioxygen => germacra-1(10),4,11(13)-trien-12-al + an oxidized [NADPH-hemoprotein reductase] + 2 H2O (RXN-8969)
   enzyme: germacrene A oxidase, encoded by PH02Gene20246, PH02Gene50381
4. germacra-1(10),4,11(13)-trien-12-al + dioxygen + a reduced [NADPH-hemoprotein reductase] => germacrene acid + an oxidized [NADPH-hemoprotein reductase] + H2O + H+ (RXN-8970)
   enzyme: germacrene A oxidase, encoded by PH02Gene20246, PH02Gene50381
5. germacrene acid + a reduced [NADPH-hemoprotein reductase] + dioxygen => 6α-hydroxy-germacra-1(10),4,11(13)-trien-12-oate + an oxidized [NADPH-hemoprotein reductase] + H2O (RXN-15458)
   no enzyme is linked to this step in the database
6. 6α-hydroxy-germacra-1(10),4,11(13)-trien-12-oate + H+ => costunolide + H2O (RXN-15459; spontaneous)
7. germacrene acid + a reduced [NADPH-hemoprotein reductase] + dioxygen => 8α-hydroxy-germacra-1(10),4,11(13)-trien-12-oate + an oxidized [NADPH-hemoprotein reductase] + H2O (RXN-20049)
   no enzyme is linked to this step in the database
   follows step 4
8. 8α-hydroxy-germacra-1(10),4,11(13)-trien-12-oate + H+ => 8-epi-inunolide + H2O (RXN-20050; spontaneous)
9. germacrene acid + a reduced [NADPH-hemoprotein reductase] + dioxygen => 8β-hydroxy-germacra-1(10),4,11(13)-trien-12-oate + an oxidized [NADPH-hemoprotein reductase] + H2O (EC 1.14.14.168; RXN-15460)
   no enzyme is linked to this step in the database
   follows step 4
10. 8β-hydroxy-germacra-1(10),4,11(13)-trien-12-oate + H+ => inunolide + H2O (RXN-20055)
   no enzyme is linked to this step in the database

Genes (2): PH02Gene20246, PH02Gene50381

Identifier: PWY-6540
Pathway class: Sesquiterpene Lactone Biosynthesis
Expected taxonomic range: Viridiplantae; cellular organisms
Expected taxonomic range: Viridiplantae; cellular organisms
References: PMID 12127586, 12011356, 11299372, 20351109

Summary (from the reference record of this pathway):
Chicory roots contain a number of bitter-tasting compounds called sesquiterpene lactones which are postulated to originate from a common germacranolide, (+)-costunolide. Sesquiterpenoid lactones are a major class of plant secondary metabolites mainly found in Asteraceae. The sesquiterpene lactones in chicory act as antifeedants towards insects and also suspected to act as antifungal and antibacterial agents. Several thousand sesquiterpenoid lactones are known, all of them contain either guaiane, eudesmane, or a germacrane structure of which (+)-costunolide is structurally the simplest and is generally accepted as the parent compound of guaianolides, eudesmanolides, or germacranolides [PMID 12011356]. Cichorium intybus roots are baked, ground and used as a coffee additive or substitute during times of coffee unavailability. Chicory leaves are used in Mediterranean cuisine, known as Belgium endive or French endive. Most of the enzymatic steps of costunolide biosynthesis I have been experimentally proven, and the cloning of the respective genes are underway [PMID 12011356], [PMID 11299372]. In Chicory the most abundant lactones are guaianolides called lactucin and lactucopicrin. The biosynthesis of lactucin is suggested to occur via the (+)-costunolide pathway. costunolide biosynthesis II pathway differs from costunolide biosynthesis I as three of its steps are catalyzed by the same enzyme namely, germacrene A oxidase (GAO1). This pathway is evolutionarily conserved in the three main subfamilies of Asteraceae as well as the basal phyllogenetic species; Barnadesia spinosa. The authors demonstrated the capacity of GAO1 enzymes to catalyze the non-natural substrate amphordiene to artemisinic acid. The amorphodiene oxidase enzyme showed little activity towards the oxidation of germacrene A, indicating that the ancestral GAO1 retained catalytic plasticity, where as the diverged AMO1 had lost that capacity [PMID 20351109].
